COL5A1
Organism: Ovis aries

Receptors in cell-cell communication lists:
1. DDR1: listed by ConnectomeDB2025; inferred from the human pair; PMID 9659900
2. DDR2: listed by ConnectomeDB2025; inferred from the human pair; PMID 9659900
3. ITGA2: listed by ConnectomeDB2025; inferred from the human pair; PMID 14970208
4. ITGB1 (Integrin beta-1): listed by ConnectomeDB2025; inferred from the human pair; PMID 14970208
5. SDC3: listed by ConnectomeDB2025; inferred from the human pair; PMID 11751872